# Exopolysaccharide biosynthesis - Aminirod propionatiphilus
KEGG pathway aprp00543
Organism: Aminirod propionatiphilus (Prokaryotes > Bacteria > Synergistota > Aminirod)
The steps and any description are KEGG's general ones. This genome's genes are matched to them by orthology.
Class: Metabolism > Glycan biosynthesis and metabolism

Genes:
- KIH16_06870: undecaprenyl/decaprenyl-phosphate alpha-N-acetylglucosaminyl 1-phosphate transferase [K02851; EC 2.7.8.33, 2.7.8.35]
- cysE (KIH16_01845): (GenBank) serine O-acetyltransferase [K00640; EC 2.3.1.30]
